A KEGG organism pathway
Organism: Sphingobium amiense (Prokaryotes > Bacteria > Alphaproteobacteria > Sphingobium)
The steps and any description are KEGG's general ones. This genome's genes are matched to them by orthology.

Reaction sequence 1
Step 1: D-Glucose 1-phosphate => ADP-glucose. ATP + D-Glucose 1-phosphate <=> Diphosphate + ADP-glucose (R00948, EC 2.7.7.27). Catalysed by glucose-1-phosphate adenylyltransferase: SAMIE_1014480.
Step 2: ADP-glucose => Amylose. ADP-glucose + Amylose <=> ADP + Amylose (R02421, EC 2.4.1.21). Catalysed by starch synthase: SAMIE_1014470.
Step 3: Amylose <=> Starch (R02110, EC 2.4.1.18). Catalysed by 1,4-alpha-glucan branching enzyme: SAMIE_1014490.
Step 4: Starch => Maltodextrin. Starch + n H2O <=> (n+1) Maltodextrin (R11261, EC 3.2.1.68). Catalysed by isoamylase: SAMIE_1004180.
Step 5: Maltodextrin <=> 1-alpha-D-[(1->4)-alpha-D-Glucosyl](n-1)-alpha-D-glucopyranoside (R01824, EC 5.4.99.15). Catalysed by (1->4)-alpha-D-glucan 1-alpha-D-glucosylmutase: SAMIE_1004160.
Step 6: 1-alpha-D-[(1->4)-alpha-D-Glucosyl](n-1)-alpha-D-glucopyranoside => alpha,alpha-Trehalose. 1-alpha-D-[(1->4)-alpha-D-Glucosyl](n-1)-alpha-D-glucopyranoside + H2O <=> alpha,alpha-Trehalose + Maltodextrin (R11256, EC 3.2.1.141). Catalysed by maltooligosyltrehalose trehalohydrolase: SAMIE_1004170.

Reaction sequence 2
Step 1: D-Glucose 1-phosphate => UDP-glucose. UTP + D-Glucose 1-phosphate <=> Diphosphate + UDP-glucose (R00289, EC 2.7.7.9). Catalysed by UTP--glucose-1-phosphate uridylyltransferase: SAMIE_1027910.
Step 2: UDP-glucose => Amylose. UDP-glucose + Amylose <=> UDP + Amylose (R00292, EC 2.4.1.11). Catalysed by glycogen synthase: SAMIE_1025530.
Step 3: From the substrate of step 1: D-Glucose 1-phosphate => ADP-glucose. Reaction R00948 (SAMIE_1014480), as in step 1 of reaction sequence 1.
Step 4: ADP-glucose => Amylose. Reaction R02421 (SAMIE_1014470), as in step 2 of reaction sequence 1.
Step 5: Amylose => Starch. Reaction R02110 (SAMIE_1014490), as in step 3 of reaction sequence 1.

Reaction sequence 3
Step 1: Starch => D-Glucose 1-phosphate. Starch + Orthophosphate <=> Amylose + D-Glucose 1-phosphate (R02111, EC 2.4.1.1). Catalysed by glycogen phosphorylase: SAMIE_1014500; glycogen debranching enzyme: SAMIE_1014460.
Step 2: D-Glucose 1-phosphate <=> D-Glucose 6-phosphate (R08639, EC 5.4.2.2). Catalysed by phosphoglucomutase: SAMIE_1006610.

Further reactions
* D-Glucose => D-Glucose 6-phosphate. ATP + D-Glucose <=> ADP + D-Glucose 6-phosphate (R00299, EC 2.7.1.2). Catalysed by glucokinase: SAMIE_1006230, SAMIE_1007740.
* D-Glucose 6-phosphate <=> D-Fructose 6-phosphate (R00771, EC 5.3.1.9). Catalysed by glucose-6-phosphate isomerase: SAMIE_1007850.
* UDP-glucose + D-Glucose 6-phosphate => alpha,alpha'-Trehalose 6-phosphate. UDP-glucose + alpha-D-Glucose 6-phosphate <=> UDP + alpha,alpha'-Trehalose 6-phosphate (R02737, EC 2.4.1.15). Catalysed by trehalose 6-phosphate synthase: SAMIE_1012420.
* alpha,alpha'-Trehalose 6-phosphate => alpha,alpha-Trehalose. alpha,alpha'-Trehalose 6-phosphate + H2O <=> alpha,alpha-Trehalose + Orthophosphate (R02778, EC 3.1.3.12). Catalysed by trehalose 6-phosphate phosphatase: SAMIE_1012440.
* Cellobiose => D-Glucose. Cellobiose + H2O <=> 2 D-Glucose (R00306, EC 3.2.1.21). Catalysed by beta-glucosidase: SAMIE_1002090, SAMIE_1030210, SAMIE_1033960; beta-glucosidase: SAMIE_1029580.
* Cellulose => Cellodextrin. Cellulose + H2O <=> Cellulose + Cellodextrin (R11307, EC 3.2.1.4). Catalysed by endoglucanase: SAMIE_1033980.
* Cellodextrin => Cellobiose + D-Glucose. Cellodextrin + (n-2) H2O <=> (n-2) D-Glucose + Cellobiose (R02887, EC 3.2.1.21). Catalysed by beta-glucosidase: SAMIE_1002090, SAMIE_1030210, SAMIE_1033960; beta-glucosidase: SAMIE_1029580.
* Cellodextrin <=> Cellobiose (R11308, EC 3.2.1.4). Catalysed by endoglucanase: SAMIE_1033980.
* Maltose => D-Glucose. Maltose + H2O <=> 2 D-Glucose (R00028, EC 3.2.1.20). Catalysed by alpha-glucosidase: SAMIE_1029750, SAMIE_1029760.
* Sucrose => D-Glucose + D-Fructose. Sucrose + H2O <=> D-Fructose + D-Glucose (R00801, EC 3.2.1.20). Catalysed by alpha-glucosidase: SAMIE_1029750, SAMIE_1029760.
* D-Fructose => D-Fructose 6-phosphate. ATP + D-Fructose <=> ADP + D-Fructose 6-phosphate (R00760, EC 2.7.1.4). Catalysed by fructokinase: SAMIE_1007080, SAMIE_1023320.
* Sucrose => Levan + D-Glucose. D-Glucose + Levan <=> Sucrose + Levan (R05140, EC 2.4.1.10). Catalysed by levansucrase: SAMIE_1023310.
* beta-D-Glucoside => D-Glucose. beta-D-Glucoside + H2O <=> D-Glucose + ROH (R03527, EC 3.2.1.21). Catalysed by beta-glucosidase: SAMIE_1002090, SAMIE_1030210, SAMIE_1033960; beta-glucosidase: SAMIE_1029580.

This pathway is Starch and sucrose metabolism - Sphingobium amiense.
KEGG pathway sami00500
Class: Metabolism > Carbohydrate metabolism

Modules complete in this genome
* Trehalose biosynthesis, D-glucose-1P => trehalose (M00565)
* Glycogen biosynthesis, glucose-1P => glycogen/starch (M00854)
